# Cellular respiration > tricarboxylic acid cycle > succinate dehydrogenase complex > components > component SDH8

Organism: Manihot esculenta
Source: MapMan bin assignment (MapMan store resource 540)

Genes assigned to this bin (2):
- manes.01g247900
- manes.05g025100

Identifier: 2.3.6.1.8
Parent bin: Cellular respiration > tricarboxylic acid cycle > succinate dehydrogenase complex > components
